A KEGG organism pathway
Organism: Tenacibaculum retecalamus (Prokaryotes > Bacteria > Bacteroidota > Tenacibaculum)
Derived from the reference map by orthology, which does not show that the pathway is active here.
Only part of this genome's gene assignments is listed here.

[Reaction sequence 1 (genes listed for only part of it)]
1. L-Aspartate => Iminoaspartate. Reaction R00481 or R07410 or R07407.
2. Iminoaspartate => Quinolinate. Reaction R04292.
3. Quinolinate => Nicotinate D-ribonucleotide. Nicotinate D-ribonucleotide + Diphosphate + CO2 <=> Quinolinate + 5-Phospho-alpha-D-ribose 1-diphosphate (R03348, EC 2.4.2.19). Catalysed by nicotinate-nucleotide pyrophosphorylase (carboxylating): nadC (PG912_03970).
4. Nicotinate D-ribonucleotide <=> Deamino-NAD+. ATP + Nicotinate D-ribonucleotide <=> Diphosphate + Deamino-NAD+ (R03005, EC 2.7.7.18). Catalysed by nicotinate-nucleotide adenylyltransferase: nadD (PG912_01640).
5. Deamino-NAD+ => NAD+. ATP + Deamino-NAD+ + Ammonia <=> AMP + Diphosphate + NAD+ (R00189, EC 6.3.1.5). Catalysed by NAD+ synthase: nadE (PG912_02585).

[Further reactions]
  Nicotinate D-ribonucleoside <=> Nicotinate. Nicotinate D-ribonucleoside + Orthophosphate <=> Nicotinate + alpha-D-Ribose 1-phosphate + H+ (R02295, EC 2.4.2.1). Catalysed by purine-nucleoside phosphorylase: PG912_00965; purine-nucleoside phosphorylase: deoD (PG912_10255).
  Nicotinamide D-ribonucleotide <=> NAD+. ATP + Nicotinamide D-ribonucleotide <=> Diphosphate + NAD+ (R00137, EC 2.7.7.18). Catalysed by nicotinate-nucleotide adenylyltransferase: nadD.
  NAD+ => NADP+. ATP + NAD+ <=> ADP + NADP+ (R00104, EC 2.7.1.23). Catalysed by NAD+ kinase: PG912_02525.
  NAD+ => Nicotinamide. NAD+ + Histone N6-acetyl-L-lysine + H2O <=> Nicotinamide + Histone-L-lysine + O-Acetyl-ADP-ribose + H+ (R10633, EC 2.3.1.286). Catalysed by NAD-dependent protein deacetylase/lipoamidase: PG912_07495.
  NAD+ => Nicotinamide. NAD+ + Protein N6-acetyl-L-lysine + H2O <=> Nicotinamide + Protein lysine + O-Acetyl-ADP-ribose + H+ (R10634, EC 2.3.1.286). Catalysed by NAD-dependent protein deacetylase/lipoamidase: PG912_07495.
  Nicotinamide-beta-riboside <=> Nicotinamide. Nicotinamide-beta-riboside + Orthophosphate <=> Nicotinamide + alpha-D-Ribose 1-phosphate (R02294, EC 2.4.2.1). Catalysed by purine-nucleoside phosphorylase: PG912_00965; purine-nucleoside phosphorylase: deoD.

Name of this pathway: Nicotinate and nicotinamide metabolism - Tenacibaculum retecalamus
KEGG pathway trt00760
Class: Metabolism > Metabolism of cofactors and vitamins
